(R)-pantothenate biosynthesis in Psychrobacillus vulpis

Class: Cofactor biosynthesis. Proteins placed by automatic annotation (unreviewed entries).

Sub-pathway: (R)-pantoate from 3-methyl-2-oxobutanoate
Step 1 of 2: 3-methyl-2-oxobutanoate hydroxymethyltransferase (EC 2.1.2.11). Genes: panB (FG384_11090, A0A544TQM9)
  (6R)-5,10-methylene-5,6,7,8-tetrahydrofolate + 3-methyl-2-oxobutanoate + H2O = 2-dehydropantoate + (6S)-5,6,7,8-tetrahydrofolate [RHEA:11824]
Step 2 of 2: 2-dehydropantoate 2-reductase (EC 1.1.1.169). Genes: FG384_17030 (A0A544TK37)
  (R)-pantoate + NADP(+) = 2-dehydropantoate + NADPH + H(+) [RHEA:16233]

Sub-pathway: beta-alanine from L-aspartate
Step 1 of 1: aspartate 1-decarboxylase (EC 4.1.1.11). Genes: panD (FG384_11080, A0A544TQN2)
  L-aspartate + H(+) = beta-alanine + CO2 [RHEA:19497]

Sub-pathway: (R)-pantothenate from (R)-pantoate and beta-alanine
Step 1 of 1: pantoate--beta-alanine ligase (AMP-forming) (EC 6.3.2.1). Genes: panC (FG384_11085, A0A544TQN1)
  (R)-pantoate + beta-alanine + ATP = (R)-pantothenate + AMP + diphosphate + H(+) [RHEA:10912]
